Organism: Papilio xuthus. Proteins placed by automatic annotation (unreviewed entries).

Sub-pathway: alpha-D-mannose 1-phosphate from D-fructose 6-phosphate
Step 1 of 2: mannose-6-phosphate isomerase (EC 5.3.1.8). Genes: I4DPP2, RR46_03350 (A0A194Q981)
  D-mannose 6-phosphate = D-fructose 6-phosphate [RHEA:12356]
Step 2 of 2: phosphomannomutase (EC 5.4.2.8). Genes: I4DK74, RR46_09737 (A0A194QAS7)
  alpha-D-mannose 1-phosphate = D-mannose 6-phosphate [RHEA:11140]

Not placed at a step:
Other members. Genes: RR46_10054 (A0A194PZI7)

Pathway: GDP-alpha-D-mannose biosynthesis (nucleotide-sugar biosynthesis) in Papilio xuthus.
